Valine Biosynthesis (PW404306)

Organism: Prevotella bivia DSM 20514
Category: Metabolic
Propagated by homology from PW000812

Description:
The pathway of valine biosynthesis starts with pyruvic acid interacting with a hydrogen ion through a acetolactate synthase / acetohydroxybutanoate synthase or a acetohydroxybutanoate synthase / acetolactate synthase resulting in the release of carbon dioxide and (S)-2-acetolactate. The latter compound then interacts with a hydrogen ion through an NADPH driven acetohydroxy acid isomeroreductase resulting in the release of a NADP and an (R) 2,3-dihydroxy-3-methylvalerate. The latter compound is then dehydrated by a dihydroxy acid dehydratase resulting in the release of water and isovaleric acid. Isovaleric acid interacts with an L-glutamic acid through a Valine Transaminase resulting in a oxoglutaric acid and an L-valine. L-valine is then transported into the periplasmic space through a L-valine efflux transporter.

Proteins:
Membrane protein; Oxidoreductase; Inosine-5'-monophosphate dehydrogenase; Transporter; 2-succinyl-5-enolpyruvyl-6-hydroxy-3-cyclohexene-1-carboxylate synthase; Pyruvate dehydrogenase

Genes in the diagram:
PrebiDRAFT_1686, PrebiDRAFT_0783, PrebiDRAFT_0258, guaB, PrebiDRAFT_0363, PrebiDRAFT_2204, PrebiDRAFT_1369

Compounds and other labels in the diagram:
(R)-2,3-Dihydroxy-isovalerate; (S)-2-Acetolactate; Carbon dioxide; Hydrogen Ion; Isovaleric acid; L-Glutamic acid; L-Valine; NADP; NADPH; Oxoglutaric acid; Pyruvic acid; Water